Gut microbiome atlas model msp_0790: Glyoxylate and dicarboxylate metabolism
Organism: unclassified Clostridiales 4 (metagenomic species pangenome msp_0790)
7 reactions.
The model file names no subsystems; reactions are grouped by the subsystem or pathway that their identifiers have in BiGG, VMH, KEGG or MetaCyc, so a group may be only a fragment of its pathway.

reaction | equation | compartment | EC | gene rule | PMID
4-Hydroxy-2-oxoglutarate glyoxylate-lyase | 4-Hydroxy-2-oxoglutarate => Pyruvate + Glyoxalate | cytosol | 4.1.3.16, 4.1.1.3, 4.1.2.14 | - | -
10-Formyltetrahydrofolate amidohydrolase | H2O + 10-Formyltetrahydrofolate => Formate + H+ + Tetrahydrofolate | cytosol | 3.5.1.10 | - | -
glycine synthase | NAD + Glycine + Tetrahydrofolate <=> NADH + CO2 + NH3 + 5-10-Methylenetetrahydrofolate | cytosol | 2.1.2.10 | - | -
glycolaldehyde:NAD+ oxidoreductase | H2O + NAD + Glycolaldehyde => NADH + 2 H+ + Glycolate | cytosol | 1.2.1.21 | - | -
(S)-2-Hydroxy-acid:oxygen 2-oxidoreductase | O2 + Glycolate => H2O2 + Glyoxalate | cytosol | 1.1.3.15 | - | -
2-Phosphoglycolate phosphohydrolase | H2O + 2-Phosphoglycolate => Phosphate + H+ + Glycolate | cytosol | 3.1.3.18 | - | -
L-Glutamate:ferredoxin oxidoreductase (transaminating) | 2-Oxoglutarate + L-Glutamine + 2 H+ + 2 Reducedferredoxin => 2 L-Glutamate + 2 Oxidizedferredoxin | cytosol | 1.4.7.1 | - | -